Organism: Malus domestica
Source: MapMan bin assignment (PLAZA 5.0)

Genes assigned to this bin (4):
MD04G1240400 MD06G1201900 MD09G1063000 MD12G1257300

MapMan bin: RNA processing > pre-mRNA splicing > spliceosome assembly and disassembly > RNA helicase activities > RNA helicase (Brr2)
Identifier: 16.2.7.1.4
Parent bin: RNA processing > pre-mRNA splicing > spliceosome assembly and disassembly > RNA helicase activities
